Toluene degradation - Caulobacter henricii
KEGG pathway chq00623
Organism: Caulobacter henricii (Prokaryotes > Bacteria > Alphaproteobacteria > Caulobacter)
Derived from the reference map by orthology, which does not show that the pathway is active here.
Class: Metabolism > Xenobiotics biodegradation and metabolism

## Reactions
  3-Chloro-2-methyldienelactone => 3-Chloro-2-methylmaleylacetate. 3-Chloro-2-methyldienelactone + H2O <=> 3-Chloro-2-methylmaleylacetate (R09220, EC 3.1.1.45). Catalysed by carboxymethylenebutenolidase: AQ619_17810, AQ619_01770, AQ619_01775, AQ619_05855.
  2-Chloro-5-methyl-cis-dienelactone => 2-Chloro-5-methylmaleylacetate. 2-Chloro-5-methyl-cis-dienelactone + H2O <=> 2-Chloro-5-methylmaleylacetate (R09222, EC 3.1.1.45). Catalysed by carboxymethylenebutenolidase: AQ619_17810, AQ619_01770, AQ619_01775, AQ619_05855.
